A KEGG organism pathway
Organism: Corynebacterium pseudokroppenstedtii (Prokaryotes > Bacteria > Actinomycetota > Corynebacterium)
Projected from a reference pathway through KEGG orthologs, so not all of it need apply to this organism.
Only part of this genome's gene assignments is listed here.

Genes:
- rnc (Q0N40_06300): ribonuclease III [K03685; EC 3.1.26.3]
- orn (Q0N40_07280): oligoribonuclease [K13288; EC 3.1.-.-]

This pathway is Ribosome biogenesis in eukaryotes - Corynebacterium pseudokroppenstedtii.
KEGG pathway cpsk03008
Class: Genetic Information Processing > Translation
